Reactions with no subsystem in Leisingera methylohalidivorans DSM 14336 DSM 14336 MB2
Subsystem of EMBL GEMs Leisingera methylohalidivorans DSM 14336 DSM 14336 MB2, a genome-scale metabolic model of Leisingera methylohalidivorans DSM 14336 DSM 14336 MB2. It holds 16 reactions and 12 genes.

1. Alcohol dehydrogenase (propanol) (ALCD3), EC 1.1.1.202
   NAD+ + 1-Propanol <=> H+ + NADH + Propanal  (cytosol)
   Genes: WP_024089043.1

2. 3 hydroxyacyl CoA dehydratase  3 hydroxydodecanoyl CoA (ECOAH5_2)
   (S)-3-Hydroxydodecanoyl-CoA <=> H2O + Trans Dodec 2 enoyl CoA  (cytosol)
   Genes: WP_024089193.1 or WP_024089380.1

3. Glutaredoxin reductase (GRXR), EC 1.8.4.2
   Glutaredoxin (oxidized) + 2 Reduced glutathione => Glutaredoxin (reduced) + Oxidized glutathione  (cytosol)
   Genes: WP_024092106.1

4. SCYSSL (SCYSSL_1)
   2 Reduced glutathione + S-Sulfo-L-cysteine <=> L-Cysteine + Oxidized glutathione + H+ + Sulfite  (cytosol)

5. Biomass reaction (Growth)
   0.000215957 10-Formyltetrahydrofolate + 0.497466 L-Alanine + 0.000215957 S-Adenosyl-L-methionine + 0.286451 L-Arginine + 0.233442 L-Asparagine + 0.233442 L-Aspartate + 52.4155 ATP + 0.00504062 Calcium + 0.00504062 Chloride + 0.000557809 CoA + 9.68419e-05 Co2+ + 0.129292 CTP + 0.000686609 Cu2+ + 0.0886878 L-Cysteine + 0.0253397 DATP + 0.0261638 DCTP + 0.0261638 DGTP + 0.0253397 DTTP + 0.000215957 FAD + 0.00650293 Fe2+ + 0.00756142 Fe3+ + 0.254849 L-Glutamine + 0.254849 L-Glutamate + 0.59329 Glycine + 0.208303 GTP + 47.0666 H2O + 0.0917461 L-Histidine + 0.281354 L-Isoleucine + 0.189029 Potassium + 0.436303 L-Leucine + 0.332324 L-Lysine + 0.148832 L-Methionine + 0.00840103 Magnesium + 0.000215957 5,10-Methylenetetrahydrofolate + 0.000669178 Mn2+ + 9.68419e-05 Menaquinol 8 + 0.00177318 NAD+ + 0.000432883 NADP+ + 0.179414 L-Phenylalanine + 0.214074 L-Proline + 0.000215957 Pyridoxal 5'-phosphate + 0.000215957 Riboflavin + 0.208977 L-Serine + 0.004201 Sulfate + 0.000215957 5,6,7,8-Tetrahydrofolate + 0.000215957 Thiamine diphosphate + 0.245675 L-Threonine + 0.0550478 L-Tryptophan + 0.133541 L-Tyrosine + 0.0968419 Undecaprenyl-diphospho-N-acetylmuramoyl-(N-acetylglucosamine)-L-ala-D-glu-meso-2,6-diaminopimeloyl-D-ala-D-ala + 0.139553 UTP + 0.409798 L-Valine + 0.000330231 Zinc => 52.2462 ADP + 52.2462 H+ + 52.242 Phosphate + 0.749462 Diphosphate  (cytosol)

6. 3 hydroxyacyl CoA dehydrogenase  acetoacetyl CoA (HACD1_2)
   Acetoacetyl-CoA + H+ + NADH <=> NAD+ + S 3 Hydroxybutyryl CoA  (cytosol)
   Genes: WP_024088504.1

7. 3 hydroxyacyl CoA dehydratase  3 hydroxybutanoyl CoA (ECOAH1_2)
   S 3 Hydroxybutyryl CoA <=> Crotonoyl-CoA + H2O  (cytosol)
   Genes: WP_024089193.1 or WP_024089380.1

8. IMP cyclohydrolase (ICH), EC 3.5.4.10
   5-Formamido-1-(5-phospho-D-ribosyl)imidazole-4-carboxamide => H2O + IMP  (cytosol)
   Genes: WP_024088357.1

9. 3-ketoacyl-CoA thiolase (KAT2), EC 2.3.1.9
   3-Oxohexanoyl-CoA + CoA => Acetyl-CoA + Butanoyl-CoA  (cytosol)
   Genes: WP_024091959.1

10. Hydroxymethylglutaryl CoA synthase (ir) (HMGCOASi), EC 2.3.3.10
   Acetoacetyl-CoA + Acetyl-CoA + H2O => CoA + H+ + Hydroxymethylglutaryl CoA  (cytosol)

11. NADH oxidase (NOX), EC 1.6.3.3
   H+ + NADH + O2 => Hydrogen peroxide + NAD+  (cytosol)
   Genes: WP_024088670.1 and WP_024089528.1

12. Phosphoglycerate kinase (PGK_1)
   3-Phospho-D-glyceroyl phosphate + ADP <=> 3-Phospho-D-glycerate + ATP  (cytosol)
   Genes: WP_024090101.1

13. Phosphoglycerate mutase (PGM_1), EC 5.4.2.12
   3-Phospho-D-glycerate <=> D-Glycerate 2-phosphate  (cytosol)
   Genes: WP_024090551.1

14. Cystathionine g lyase (CYSTGL_1)
   H2O + L Cystathionine => 2-Oxobutanoate + L-Cysteine + Ammonium  (cytosol)
   Genes: WP_024092795.1

15. Cystathionine b lyase (CYSTL_1)
   H2O + L Cystathionine => L-Homocysteine + Ammonium + Pyruvate  (cytosol)
   Genes: WP_024092795.1

16. Cystathionine b synthase (CYSTS_2)
   L-Homocysteine + L-Serine => H2O + L Cystathionine  (cytosol)

Genes: WP_024089043.1, WP_024092795.1, WP_024089193.1, WP_024089380.1, WP_024092106.1, WP_024088504.1, WP_024088357.1, WP_024091959.1, WP_024088670.1, WP_024089528.1, WP_024090101.1, WP_024090551.1